FMN biosynthesis in Trichormus variabilis ATCC 29413

Class: Cofactor biosynthesis. Proteins placed by automatic annotation (unreviewed entries).

Sub-pathway: FMN from riboflavin (ATP route)
Step 1 of 1: riboflavin kinase (EC 2.7.1.26); FAD synthase (EC 2.7.7.2). Genes: Ava_2118 (Q3MB96)
  riboflavin + ATP = FMN + ADP + H(+) [RHEA:14357]
  FMN + ATP + H(+) = FAD + diphosphate [RHEA:17237]
